Quorum sensing - Bdellovibrio sp. qaytius
KEGG pathway bdq02024
Organism: Bdellovibrio sp. qaytius (Prokaryotes > Bacteria > Bdellovibrionota > Bdellovibrio)
Derived from the reference map by orthology, which does not show that the pathway is active here.
Class: Cellular Processes > Cellular community - prokaryotes

[Genes]
CIK05_11330: DNA-binding response regulator [K07667]
CIK05_13950: ethanolamine utilization protein EutJ [K01999]
CIK05_13955: branched-chain amino acid ABC transporter permease [K01997]
CIK05_13960: branched-chain amino acid ABC transporter permease [K01998]
CIK05_13965: ABC transporter ATP-binding protein [K01995]
CIK05_13970: ABC transporter ATP-binding protein [K01996]
CIK05_09355: long-chain-fatty-acid--CoA ligase [K01897; EC 6.2.1.3]
CIK05_12855: long-chain fatty acid--CoA ligase [K01897; EC 6.2.1.3]
CIK05_11620: nucleotide-gated potassium channel protein [K10914]
CIK05_08705: hypothetical protein [K10914]
CIK05_04380: cyclic AMP receptor protein [K10914]
ribD (CIK05_14665): bifunctional diaminohydroxyphosphoribosylaminopyrimidine deaminase/5-amino-6-(5-phosphoribosylamino)uracil reductase RibD [K11752; EC 3.5.4.26, 1.1.1.193]
CIK05_09050: hypothetical protein [K09936]
CIK05_11980: hypothetical protein [K15580]
CIK05_07745: ABC transporter substrate-binding protein [K02035]
CIK05_04160: hypothetical protein [K02035]
CIK05_07740: ABC transporter permease [K02033]
CIK05_07735: ABC transporter permease [K02034]
CIK05_02145: dipeptide ABC transporter permease DppC [K02034]
CIK05_14440: peptide ABC transporter ATP-binding protein [K02031]
CIK05_07755: peptide ABC transporter ATP-binding protein [K02031]
CIK05_14445: peptide ABC transporter substrate-binding protein [K02032]
CIK05_07750: peptide ABC transporter ATP-binding protein [K02032]
CIK05_16005: membrane protein insertase [K03217]
CIK05_10690: serine protease [K14645; EC 3.4.21.-]
CIK05_07395: serine protease [K14645; EC 3.4.21.-]
secE (CIK05_12425): preprotein translocase subunit SecE [K03073]
secG (CIK05_03895): preprotein translocase subunit SecG [K03075]
CIK05_12260: preprotein translocase subunit SecY [K03076]
yajC (CIK05_07590): preprotein translocase subunit YajC [K03210]
CIK05_01970: preprotein translocase subunit SecA [K03070; EC 7.4.2.8]
CIK05_04930: signal recognition particle-docking protein FtsY [K03110]
CIK05_08835: signal recognition particle protein [K03106; EC 3.6.5.4]
